Organism: Homo sapiens

Predicted complexes listed under this subunit:
[this subunit], ZNF581 [hu.MAP3]
ZMYM3, [this subunit], ZMYM2 [hu.MAP3]
ZNF524, [this subunit] [hu.MAP, hu.MAP2]
ZNF524, [this subunit], ZNF581 [hu.MAP2]
[this subunit], ZNF644, ZNF581 [hu.MAP3]
ZNF609, ZMYM3, ZMYM4, [this subunit], ZMYM2 [hu.MAP3]
ZMYM3, ZMYM4, ZSCAN5A, [this subunit], ZMYM2 [hu.MAP3]
ZNF524, [this subunit], YY1AP1, ZNF581, SS18L2 [hu.MAP2]

Subunit: ADNP